Clusters of the STRING functional association network
Organism: Tropheryma whipplei
Each line gives the genes, then the name.

TWT_028 (Unknown); rmlD (dTDP-4-dehydrorhamnose reductase); rmlB (dTDP-glucose 4,6-dehydratase); rmlC (dTDP-4-dehydrorhamnose 3,5-epimerase); rmlA (Glucose-1-phosphate thymidylyltransferase) -> Polyketide sugar unit biosynthesis
TWT_104 (Unknown); truA (Pseudouridylate synthase I); TWT_620 (Unknown); TWT_764 (Unknown); TWT_765 (Glycosyltransferase); TWT_766 (Unknown); TWT_767 (Unknown); TWT_768 (Unknown); TWT_769 (Metalloendopeptidase); TWT_770 (Predicted phosphatase, HAD family) -> Mixed, incl. WisP, C-terminal, and Mannosylation
TWT_765 (Glycosyltransferase); TWT_766 (Unknown); TWT_767 (Unknown); TWT_768 (Unknown); TWT_770 (Predicted phosphatase, HAD family) -> Mixed, incl. Mannosylation, and Haloacid dehalogenase-like hydrolase
tgt (Queuine tRNA-ribosyltransferase); TWT_153 (Unknown); TWT_155 (Unknown); TWT_679 (Unknown); greA (Transcription elongation factor) -> Queuosine metabolic process, and Enzyme binding
TWT_085 (Unknown); TWT_086 (Putative drug efflux protein); TWT_639 (GTP-binding protein); rmuC (DNA recombination protein RmuC-like protein); TWT_645 (MFS family transporter (D-galactonate)); kdgK (2-keto-3-deoxygluconate kinase); araD (L-ribulose-5-phosphate 4-epimerase); sgaU (Hexulose-6-phosphate isomerase); TWT_649 (Hexulose-6-phosphate synthase); php (Phosphotriesterase-like protein); pth (peptidyl-tRNA hydrolase); TWT_652 (Unknown) -> Mixed, incl. Ascorbate and aldarate metabolism, and MFS transporter superfamily
kdgK (2-keto-3-deoxygluconate kinase); araD (L-ribulose-5-phosphate 4-epimerase); sgaU (Hexulose-6-phosphate isomerase); TWT_649 (Hexulose-6-phosphate synthase); php (Phosphotriesterase-like protein) -> Ascorbate and aldarate metabolism, and Carbohydrate kinase activity
TWT_046 (Two-component system sensor histidine kinase); TWT_047 (Two-component system response regulator); TWT_134 (Unknown); dppA1 (Dipeptide ABC transporter substrate-binding protein); dppA2 (Dipeptide ABC transporter substrate-binding protein); TWT_138 (ABC transporter permease protein); TWT_139 (ABC transporter ATP-binding protein); dppB (Dipeptide transport system permease protein); dppC (Dipeptide transport system permease protein); dppD (Dipeptide transport system ATP-binding protein); TWT_172 (Unknown); TWT_173 (Unknown); TWT_174 (Unknown); TWT_175 (ABC transporter ATP-binding protein); TWT_176 (Unknown); TWT_177 (ABC transporter ATP-binding protein); TWT_178 (Unknown); TWT_179 (Unknown); TWT_180 (Unknown); TWT_181 (Unknown); bioY (Biotin synthesis BioY protein); TWT_291 (Two-component system response regulator); phoT (Phosphate ABC transporter ATP-binding protein); pstA (Phosphate transport system permease protein); pstC (Phosphate transport system permease protein); phoS (Phosphate transport system substrate-binding protein); TWT_407 (Unknown); TWT_408 (ABC transporter ATP-binding protein); TWT_409 (Unknown); TWT_557 (Branched-chain amino acid ABC transporter ATP-binding protein); TWT_558 (Branched-chain amino acid ABC transporter ATP-binding protein); TWT_559 (Branched-chain amino acid ABC transporter permease protein); TWT_560 (Branched-chain amino acid ABC transporter permease protein); TWT_561 (Branched-chain amino acid ABC transporter substrate-binding protein); TWT_599 (Unknown); TWT_600 (ABC transporter ATP-binding protein); TWT_601 (ABC transporter ATP-binding protein); TWT_624 (Unknown); TWT_625 (Putative serine protease); TWT_626 (Unknown); TWT_627 (Unknown); TWT_628 (Predicted secreted protein); TWT_632 (Two-component system sensor histidine kinase) -> Mixed, incl. ABC transporters, and ABC transporter-like, ATP-binding domain
TWT_046 (Two-component system sensor histidine kinase); TWT_047 (Two-component system response regulator); TWT_134 (Unknown); dppA1 (Dipeptide ABC transporter substrate-binding protein); dppA2 (Dipeptide ABC transporter substrate-binding protein); TWT_138 (ABC transporter permease protein); TWT_139 (ABC transporter ATP-binding protein); dppB (Dipeptide transport system permease protein); dppC (Dipeptide transport system permease protein); dppD (Dipeptide transport system ATP-binding protein); TWT_172 (Unknown); TWT_173 (Unknown); TWT_174 (Unknown); TWT_175 (ABC transporter ATP-binding protein); TWT_176 (Unknown); TWT_177 (ABC transporter ATP-binding protein); TWT_178 (Unknown); TWT_179 (Unknown); TWT_180 (Unknown); TWT_181 (Unknown); bioY (Biotin synthesis BioY protein); phoT (Phosphate ABC transporter ATP-binding protein); pstA (Phosphate transport system permease protein); pstC (Phosphate transport system permease protein); phoS (Phosphate transport system substrate-binding protein); TWT_407 (Unknown); TWT_408 (ABC transporter ATP-binding protein); TWT_409 (Unknown); TWT_599 (Unknown); TWT_600 (ABC transporter ATP-binding protein); TWT_601 (ABC transporter ATP-binding protein); TWT_624 (Unknown); TWT_625 (Putative serine protease); TWT_626 (Unknown); TWT_627 (Unknown); TWT_628 (Predicted secreted protein) -> Mixed, incl. Transport, and Cobalt transport protein
TWT_046 (Two-component system sensor histidine kinase); TWT_047 (Two-component system response regulator); TWT_172 (Unknown); TWT_173 (Unknown); TWT_174 (Unknown); TWT_175 (ABC transporter ATP-binding protein); TWT_176 (Unknown); TWT_177 (ABC transporter ATP-binding protein); TWT_178 (Unknown); TWT_179 (Unknown); TWT_180 (Unknown); TWT_181 (Unknown); phoT (Phosphate ABC transporter ATP-binding protein); pstA (Phosphate transport system permease protein); pstC (Phosphate transport system permease protein); phoS (Phosphate transport system substrate-binding protein); TWT_599 (Unknown); TWT_600 (ABC transporter ATP-binding protein); TWT_601 (ABC transporter ATP-binding protein); TWT_624 (Unknown); TWT_625 (Putative serine protease); TWT_626 (Unknown); TWT_627 (Unknown); TWT_628 (Predicted secreted protein) -> Mixed, incl. Phosphate ion transport, and ABC transporter-like, ATP-binding domain
TWT_046 (Two-component system sensor histidine kinase); TWT_047 (Two-component system response regulator); phoT (Phosphate ABC transporter ATP-binding protein); pstA (Phosphate transport system permease protein); pstC (Phosphate transport system permease protein); phoS (Phosphate transport system substrate-binding protein); TWT_599 (Unknown); TWT_600 (ABC transporter ATP-binding protein); TWT_601 (ABC transporter ATP-binding protein); TWT_624 (Unknown); TWT_625 (Putative serine protease); TWT_626 (Unknown); TWT_627 (Unknown); TWT_628 (Predicted secreted protein) -> Mixed, incl. Phosphate ion transport, and Type 1 protein exporter
TWT_046 (Two-component system sensor histidine kinase); TWT_047 (Two-component system response regulator); phoT (Phosphate ABC transporter ATP-binding protein); pstA (Phosphate transport system permease protein); pstC (Phosphate transport system permease protein); phoS (Phosphate transport system substrate-binding protein); TWT_625 (Putative serine protease) -> Phosphate ion transport, and Two-component regulatory system
TWT_172 (Unknown); TWT_173 (Unknown); TWT_174 (Unknown); TWT_175 (ABC transporter ATP-binding protein); TWT_176 (Unknown); TWT_177 (ABC transporter ATP-binding protein); TWT_178 (Unknown); TWT_179 (Unknown); TWT_180 (Unknown); TWT_181 (Unknown) -> Mixed, incl. ABC-2 transporter, and Antiporter activity
TWT_177 (ABC transporter ATP-binding protein); TWT_178 (Unknown); TWT_179 (Unknown); TWT_180 (Unknown); TWT_181 (Unknown) -> Mixed, incl. ABC-2 transporter, and Antiporter activity
dppA1 (Dipeptide ABC transporter substrate-binding protein); dppA2 (Dipeptide ABC transporter substrate-binding protein); TWT_138 (ABC transporter permease protein); TWT_139 (ABC transporter ATP-binding protein); dppB (Dipeptide transport system permease protein); dppC (Dipeptide transport system permease protein); dppD (Dipeptide transport system ATP-binding protein); bioY (Biotin synthesis BioY protein); TWT_407 (Unknown); TWT_408 (ABC transporter ATP-binding protein); TWT_409 (Unknown) -> Mixed, incl. Amide transport, and Cobalt transport protein
TWT_138 (ABC transporter permease protein); TWT_139 (ABC transporter ATP-binding protein); bioY (Biotin synthesis BioY protein); TWT_407 (Unknown); TWT_408 (ABC transporter ATP-binding protein); TWT_409 (Unknown) -> Cobalt transport protein, and ABC transporter, CbiO/EcfA subunit
dppA1 (Dipeptide ABC transporter substrate-binding protein); dppA2 (Dipeptide ABC transporter substrate-binding protein); dppB (Dipeptide transport system permease protein); dppC (Dipeptide transport system permease protein); dppD (Dipeptide transport system ATP-binding protein) -> Solute-binding protein family 5, and MetI-like superfamily
TWT_557 (Branched-chain amino acid ABC transporter ATP-binding protein); TWT_558 (Branched-chain amino acid ABC transporter ATP-binding protein); TWT_559 (Branched-chain amino acid ABC transporter permease protein); TWT_560 (Branched-chain amino acid ABC transporter permease protein); TWT_561 (Branched-chain amino acid ABC transporter substrate-binding protein) -> Amino acid transport, and ABC transporter, permease
TWT_012 (Unknown); htpX (Putative protease HtpX); TWT_014 (Unknown); TWT_015 (Unknown); TWT_016 (2,5-diketo-D-gluconic acid reductase); fecB (Iron (III) dicitrate ABC transporter substrate-binding protein); TWT_057 (Iron ABC transporter substrate-binding protein); fepC (Iron ABC transporter ATP-binding protein); fepG (Iron ABC transporter permease protein); fepD (Iron ABC transporter permease protein); TWT_061 (Transcriptional regulator); lysS (lysyl-tRNA synthetase) -> Mixed, incl. FecCD transport family, and Periplasmic binding protein
TWT_012 (Unknown); htpX (Putative protease HtpX); TWT_014 (Unknown); TWT_015 (Unknown); TWT_016 (2,5-diketo-D-gluconic acid reductase) -> Mixed, incl. Metalloprotease, and Calcium ion binding
fecB (Iron (III) dicitrate ABC transporter substrate-binding protein); TWT_057 (Iron ABC transporter substrate-binding protein); fepC (Iron ABC transporter ATP-binding protein); fepG (Iron ABC transporter permease protein); fepD (Iron ABC transporter permease protein) -> FecCD transport family, and Periplasmic binding protein
TWT_008 (Unknown); TWT_009 (Unknown); TWT_149 (NPL/P60 family secreted protein); TWT_150 (Unknown); TWT_151 (Unknown); dacB (Serine-type D-Ala-D-Ala carboxypeptidase); TWT_328 (Sugar ABC transporter substrate-binding protein (L-arabinose/D-xylose)); TWT_329 (Sugar ABC transporter permease protein (L-arabinose/D-xylose)); TWT_330 (Sugar ABC transporter ATP-binding protein (L-arabinose/D-xylose)); TWT_569 (Unknown); TWT_570 (Unknown); TWT_571 (O-methyltransferase-like protein); TWT_666 (Unknown); TWT_667 (Unknown) -> Mixed, incl. Serine hydrolase activity, and ABC transporters
TWT_149 (NPL/P60 family secreted protein); TWT_150 (Unknown); TWT_151 (Unknown); dacB (Serine-type D-Ala-D-Ala carboxypeptidase); TWT_328 (Sugar ABC transporter substrate-binding protein (L-arabinose/D-xylose)); TWT_329 (Sugar ABC transporter permease protein (L-arabinose/D-xylose)); TWT_330 (Sugar ABC transporter ATP-binding protein (L-arabinose/D-xylose)) -> Mixed, incl. NlpC/P60 family, and Carboxypeptidase activity
TWT_092 (Unknown); TWT_093 (Unknown); TWT_094 (ABC transporter ATP-binding protein); TWT_095 (Unknown); TWT_096 (Unknown) -> ABC transporter, and Transmembrane
TWT_041 (Unknown); TWT_042 (Unknown); TWT_043 (Unknown); TWT_044 (Unknown); TWT_045 (Unknown) -> Signal, and Transmembrane
cmk (Cytidylate kinase/GTP-binding protein fusion); truB (tRNA pseudouridine synthase B); nusA (N utilization substance protein A); infB (Translation initiation factor IF-2); rbfA (Ribosome-binding factor A) -> K homology domain-like, alpha/beta, and tRNA pseudouridine synthesis
rpoB (DNA-directed RNA polymerase beta chain); rpoC (DNA-directed RNA polymerase beta' chain); TWT_349 (Transcriptional regulator); rpoZ (DNA-directed RNA polymerase omega chain); rpoD (RNA polymerase sigma factor); rpoA (DNA-directed RNA polymerase alpha chain) -> RNA polymerase, and CarD-like/TRCF domain
secA (Preprotein translocase SecA subunit); TWT_270 (Unknown); secG (Preprotein translocase SecG subunit); ffh (Signal recognition particle protein); ftsY (Cell division protein FtsY) -> Bacterial secretion system
ppa (Inorganic pyrophosphatase); atpC (ATP synthase epsilon chain); atpD (ATP synthase beta chain); atpG (ATP synthase gamma chain); atpA (ATP synthase alpha chain); atpH (ATP synthase delta chain); atpF (ATP synthase B chain); atpE (ATP synthase C chain); atpB (ATP synthase A chain); TWT_431 (Unknown); rfe (Undecaprenyl-phosphate alpha-N-acetylglucosaminyltransferase); TWT_433 (Unknown); hemK (Protoporphyrinogen oxidase); prfA (Peptide chain release factor RF-1) -> ATP biosynthetic process, and RF-1 domain
atpC (ATP synthase epsilon chain); atpD (ATP synthase beta chain); atpG (ATP synthase gamma chain); atpA (ATP synthase alpha chain); atpH (ATP synthase delta chain); atpF (ATP synthase B chain); atpE (ATP synthase C chain); atpB (ATP synthase A chain) -> ATP biosynthetic process
TWT_431 (Unknown); rfe (Undecaprenyl-phosphate alpha-N-acetylglucosaminyltransferase); TWT_433 (Unknown); hemK (Protoporphyrinogen oxidase); prfA (Peptide chain release factor RF-1) -> Mixed, incl. RF-1 domain, and Glycosyl transferase family 4
pheS (phenylalanyl-tRNA synthetase alpha chain); pheT (phenylalanyl-tRNA synthetase beta chain); tyrS (tyrosyl-tRNA synthetase); proS (prolyl-tRNA synthetase); gltS (glutamyl-tRNA synthetase); argS (arginyl-tRNA synthetase); leuS (leucyl-tRNA synthetase); gatB (glutamyl-tRNA(Gln) amidotransferase subunit B); gatA (glutamyl-tRNA(Gln) amidotransferase subunit A); gatC (glutamyl-tRNA(Gln) amidotransferase subunit C); ligA (DNA ligase); trmU (tRNA (5-methylaminomethyl-2-thiouridylate)-methyltransferase); TWT_419 (Unknown); ileS (isoleucyl-tRNA synthetase); valS (valyl-tRNA synthetase); glyQS (glycyl-tRNA synthetase alpha chain and beta chain); aspS (aspartyl-tRNA synthetase); metS (methionyl-tRNA synthetase) -> Aminoacyl-tRNA biosynthesis, and OB-fold nucleic acid binding domain, AA-tRNA synthetase-type
proS (prolyl-tRNA synthetase); gltS (glutamyl-tRNA synthetase); argS (arginyl-tRNA synthetase); leuS (leucyl-tRNA synthetase); ileS (isoleucyl-tRNA synthetase); valS (valyl-tRNA synthetase); glyQS (glycyl-tRNA synthetase alpha chain and beta chain); metS (methionyl-tRNA synthetase) -> Aminoacyl-tRNA synthetase, class Ia, anticodon-binding, and Anticodon-binding
gatB (glutamyl-tRNA(Gln) amidotransferase subunit B); gatA (glutamyl-tRNA(Gln) amidotransferase subunit A); gatC (glutamyl-tRNA(Gln) amidotransferase subunit C); ligA (DNA ligase); trmU (tRNA (5-methylaminomethyl-2-thiouridylate)-methyltransferase); TWT_419 (Unknown); aspS (aspartyl-tRNA synthetase) -> Mixed, incl. glutaminyl-tRNA synthase (glutamine-hydrolyzing) activity, and OB-fold nucleic acid binding domain, AA-tRNA synthetase-type
groES (10 kDa chaperone); groEL2 (60 kDa chaperonin 2); clpX (ATP-dependent Clp protease ATP-binding subunit); clpP2 (ATP-dependent Clp protease proteolytic subunit); clpP1 (ATP-dependent Clp protease proteolytic subunit); TWT_482 (Unknown); tig (Trigger factor); TWT_745 (Unknown); clpB (ATP-dependent protase ATP-binding subunit); hspR (Heat shock regulator); cbpA (Curved DNA-binding protein); grpE (HSP-70 cofactor GrpE); dnaK (Chaperone protein) -> Protein folding, and Clp protease
clpB (ATP-dependent protase ATP-binding subunit); hspR (Heat shock regulator); cbpA (Curved DNA-binding protein); grpE (HSP-70 cofactor GrpE); dnaK (Chaperone protein) -> Stress response
clpX (ATP-dependent Clp protease ATP-binding subunit); clpP2 (ATP-dependent Clp protease proteolytic subunit); clpP1 (ATP-dependent Clp protease proteolytic subunit); TWT_482 (Unknown); tig (Trigger factor) -> Clp protease, and Rotamase
comFC (comF operon protein 3); xerC (Integrase/recombinase); smf (Nucleotide-binding protein); comM (Competence protein ComM); TWT_455 (Unknown); lepB (Leader peptidase I); trmD (tRNA (guanine-N1-)-methyltransferase); rimM (16S rRNA processing protein); lipB (Lipoate-protein ligase B); lipA (Lipoic acid synthase); ogt (methylated-DNA--protein-cysteine methyltransferase) -> Mixed, incl. Protein maturation, and Transposition
comFC (comF operon protein 3); xerC (Integrase/recombinase); smf (Nucleotide-binding protein); comM (Competence protein ComM); TWT_455 (Unknown) -> Mixed, incl. Transposition, and Restriction endonuclease type II-like
dnaA (Chromosomal replication initiator protein); dnaN (DNA polymerase III beta chain); recF (recF protein); TWT_004 (Unknown); gyrB1 (DNA gyrase subunit B); gyrA1 (DNA gyrase subunit A); TWT_007 (Unknown); pcrA (ATP-dependent DNA helicase); ssb (Single-strand binding protein); TWT_118 (DNA helicase); rnhA (Ribonuclease H); dnaJ2 (Chaperone protein); TWT_281 (Unknown); TWT_282 (HIT-like protein); ybeY (Unknown); era (GTP-binding protein Era-like protein); recO (DNA repair protein); dgt (dGTP triphosphohydrolase); dnaG (DNA primase); TWT_289 (NPL/P60 family secreted protein); polA (DNA polymerase I); uvrB (Excinuclease ABC subunit B); uvrA (Excinuclease ABC subunit A); uvrC (Excinuclease ABC subunit C); whiA (Putative sporulation regulatory protein); holA (DNA polymerase III delta subunit); ssb-2 (Single-strand binding protein); gyrA2 (DNA gyrase subunit A-like protein); gyrB2 (DNA gyrase subunit B-like protein); dnaE (DNA polymerase III alpha chain); uvrD (DNA helicase II); TWT_519 (Putative DNA helicase II); recG (ATP-dependent DNA helicase); recA (Recombinase A); TWT_694 (Putative DNA polymerase III delta' subunit); topA (DNA topoisomerase I); recR (Recombination protein); dnaZX (DNA polymerase III gamma and tau subunit); dnaC (Replicative DNA helicase) -> DNA metabolic process, and Helicase
dnaN (DNA polymerase III beta chain); pcrA (ATP-dependent DNA helicase); ssb (Single-strand binding protein); TWT_118 (DNA helicase); rnhA (Ribonuclease H); dnaJ2 (Chaperone protein); TWT_281 (Unknown); TWT_282 (HIT-like protein); ybeY (Unknown); era (GTP-binding protein Era-like protein); recO (DNA repair protein); dgt (dGTP triphosphohydrolase); dnaG (DNA primase); TWT_289 (NPL/P60 family secreted protein); polA (DNA polymerase I); uvrB (Excinuclease ABC subunit B); uvrA (Excinuclease ABC subunit A); uvrC (Excinuclease ABC subunit C); whiA (Putative sporulation regulatory protein); holA (DNA polymerase III delta subunit); ssb-2 (Single-strand binding protein); dnaE (DNA polymerase III alpha chain); uvrD (DNA helicase II); TWT_519 (Putative DNA helicase II); recG (ATP-dependent DNA helicase); recA (Recombinase A); TWT_694 (Putative DNA polymerase III delta' subunit); topA (DNA topoisomerase I); recR (Recombination protein); dnaZX (DNA polymerase III gamma and tau subunit); dnaC (Replicative DNA helicase) -> Mixed, incl. DNA replication, and Nucleotide excision repair
